Glycine biosynthesis in Tindallia magadiensis

Class: Amino-acid biosynthesis. Proteins placed by automatic annotation (unreviewed entries).

Sub-pathway: glycine from L-serine
Step 1 of 1: glycine hydroxymethyltransferase (EC 2.1.2.1). Genes: glyA (SAMN05192551_10192, A0A1I3AAB0)
  (6R)-5,10-methylene-5,6,7,8-tetrahydrofolate + glycine + H2O = (6S)-5,6,7,8-tetrahydrofolate + L-serine [RHEA:15481]
